Organism: Monilinia laxa. Proteins placed by automatic annotation (unreviewed entries).

Other members. Genes: EYC80_004232 (A0A5N6KMQ1)

Pathway: D-xylose degradation (carbohydrate metabolism) in Monilinia laxa.
